L-lysine degradation via saccharopine pathway in Azorhizobium caulinodans ORS 571

Class: Amino-acid degradation. Proteins placed by automatic annotation (unreviewed entries).

Sub-pathway: glutaryl-CoA from L-lysine
Step 6 of 6: dihydrolipoyllysine-residue succinyltransferase (EC 2.3.1.61). Genes: AZC_4011 (A8ILB1)
  N(6)-[(R)-dihydrolipoyl]-L-lysyl-[protein] + succinyl-CoA = N(6)-[(R)-S(8)-succinyldihydrolipoyl]-L-lysyl-[protein] + CoA [RHEA:15213]
